One subsystem of EMBL GEMs Brevundimonas viscosa CGMCC 1 10683, a genome-scale metabolic model of Brevundimonas viscosa CGMCC 1 10683: 17 reactions and 21 genes.
The model file names no subsystems; reactions are grouped by the subsystem or pathway that their identifiers have in BiGG, VMH, KEGG or MetaCyc, so a group may be only a fragment of its pathway.

- 2 H+ [cytosol] + 0.5 O2 [cytosol] + Ubiquinol-8 [cytosol] => H2O [cytosol] + Ubiquinone-8 [cytosol] + 2 H+ [periplasm]. Cytochrome oxidase bd (ubiquinol-8: 2 protons) (periplasm), encoded by WP_092308763.1 and WP_092309631.1.
- Ubiquinone-8 [cytosol] + D-Glucose [extracellular space] + H2O [extracellular space] => Ubiquinol-8 [cytosol] + D-Gluconate [extracellular space] + H+ [extracellular space]. Glucose dehydrogenase (ubiquinone-8 as acceptor), encoded by WP_092308612.1.
- Ubiquinone-8 [cytosol] + D-Glucose [periplasm] + H2O [periplasm] => Ubiquinol-8 [cytosol] + D-Gluconate [periplasm] + H+ [periplasm]. Glucose dehydrogenase (ubiquinone-8 as acceptor) (periplasm), encoded by WP_092308612.1 or WP_092313849.1.
- H+ + NADPH + Ubiquinone-8 => NADP+ + Ubiquinol-8 in the cytosol. NADPH Quinone Reductase (Ubiquinone-8), encoded by WP_092306756.1.
- NAD+ + NADPH => NADH + NADP+ in the cytosol. NAD transhydrogenase (EC 1.6.1.3), encoded by WP_092311646.1 and WP_092311661.1.
- 2 H+ [cytosol] + Nitrate [cytosol] + Ubiquinol-8 [cytosol] => H2O [cytosol] + Nitrite [cytosol] + Ubiquinone-8 [cytosol] + 2 H+ [extracellular space]. Nitrate reductase (Ubiquinol-8), encoded by WP_092313386.1 and WP_092313389.1 and WP_092313392.1 and WP_092313394.1.
- 2 H+ [cytosol] + Nitrate [cytosol] + Ubiquinol-8 [cytosol] => H2O [cytosol] + Nitrite [cytosol] + Ubiquinone-8 [cytosol] + 2 H+ [periplasm]. Nitrate reductase (Ubiquinol-8) (periplasm), encoded by WP_092313386.1 and WP_092313389.1 and WP_092313392.1 and WP_092313394.1.
- H+ + NADPH + Ubiquinone => NADP+ + Ubiquinol in the cytosol. QRr, encoded by WP_092312115.1.
- NADH [cytosol] + NADP+ [cytosol] + 2 H+ [extracellular space] => 2 H+ [cytosol] + NAD+ [cytosol] + NADPH [cytosol]. NAD(P) transhydrogenase (EC 1.6.1.1), encoded by WP_092311646.1 and WP_092311661.1.
- NADH [cytosol] + NADP+ [cytosol] + 2 H+ [periplasm] => 2 H+ [cytosol] + NAD+ [cytosol] + NADPH [cytosol]. NAD(P) transhydrogenase (periplasm) (EC 1.6.1.1), encoded by WP_092311646.1 and WP_092311661.1.
- H+ + NADPH + Oxidized thioredoxin => NADP+ + Reduced thioredoxin in the cytosol. Thioredoxin reductase (NADPH) (EC 1.8.1.9), encoded by WP_092306807.1 or WP_092311271.1 or WP_092311426.1 or (WP_092306614.1 and WP_092311271.1) or (WP_092306807.1 and WP_092311271.1).
- 2 H+ [cytosol] + 2 Ferricytochrome c [cytosol] + Ubiquinol [cytosol] => 2 H+ [extracellular space] + 2 Ferrocytochrome c C42H53FeN8O6S2 [cytosol] + Ubiquinone [cytosol]. CYO1a, no gene assigned.
- 0.5 O2 + 2 Ferrocytochrome c C42H53FeN8O6S2 => H2O + 2 Ferricytochrome c in the cytosol. CYO1b, encoded by WP_092309583.1 and WP_092309586.1 and WP_092309592.1 and WP_092309595.1.
- H+ + Menaquinone 8 + NADH => Menaquinol 8 + NAD+ in the cytosol. NADH dehydrogenase (menaquinone-8 & 0 protons), encoded by WP_092308354.1.
- 2 H+ [cytosol] + Menaquinol 8 [cytosol] + Nitrate [cytosol] => H2O [cytosol] + Menaquinone 8 [cytosol] + Nitrite [cytosol] + 2 H+ [extracellular space]. Nitrate reductase (Menaquinol-8), encoded by WP_092313386.1 and WP_092313389.1 and WP_092313392.1 and WP_092313394.1.
- H+ + Menaquinone 8 + NADPH => Menaquinol 8 + NADP+ in the cytosol. NADPH Quinone Reductase (Menaquinone-8), encoded by WP_092308354.1.
- 2 H+ [cytosol] + Menaquinol 8 [cytosol] + Nitrate [cytosol] => H2O [cytosol] + Menaquinone 8 [cytosol] + Nitrite [cytosol] + 2 H+ [periplasm]. Nitrate reductase (Menaquinol-8) (periplasm), encoded by WP_092313386.1 and WP_092313389.1 and WP_092313392.1 and WP_092313394.1.

Subsystem: Oxidative Phosphorylation